A KEGG organism pathway
Organism: Methanosarcina siciliae C2J (Prokaryotes > Archaea > Methanobacteriota > Methanosarcina)
The steps and any description are KEGG's general ones. This genome's genes are matched to them by orthology.

Genes:
* MSSAC_0116: Protein-export membrane protein SecD [K03072]
* MSSAC_0115: Protein-export membrane protein SecF [K03074]
* MSSAC_3400: Preprotein translocase secY subunit [K03076]
* MSSAC_3953: Signal recognition particle 54 kDa protein [K03110]
* MSSAC_0064: Signal recognition particle, subunit Ffh SRP54 [K03106; EC 3.6.5.4]
* MSSAC_3064: Twin-arginine translocation protein TatA [K03116]
* MSSAC_3065: Twin-arginine translocation protein TatA [K03116]
* MSSAC_3066: Twin-arginine translocation protein TatC [K03118]
* MSSAC_3067: Twin-arginine translocation protein TatC [K03118]

This pathway is Bacterial secretion system - Methanosarcina siciliae C2J.
KEGG pathway msj03070
Class: Environmental Information Processing > Membrane transport

Gram-negative bacteria secrete a wide range of proteins whose functions include biogenesis of organelles, such as pilli and flagella, nutrient acquisition, virulence, and efflux of drugs and other toxins. Six distinct secretion systems have been shown to mediate protein export through the inner and outer membranes of Gram-negative bacteria. These pathways are highly conserved throughout the Gram-negative bacterial species. In Gram-positive bacteria, secreted proteins are commonly translocated across the single membrane by the Sec pathway or the two-arginine (Tat) pathway.
